One subsystem of EMBL GEMs Nereida ignava CECT 5292, a genome-scale metabolic model of Nereida ignava CECT 5292: 4 reactions and 1 gene.
The model file names no subsystems; reactions are grouped by the subsystem or pathway that their identifiers have in BiGG, VMH, KEGG or MetaCyc, so a group may be only a fragment of its pathway.

1. Galactose 1 phosphate uridylyltransferase, EC 2.7.7.64
   Alpha-D-Galactose 1-phosphate + H+ + UTP <-> Diphosphate + UDPgalactose  (cytosol)

2. Raffinose galactohydrolase, EC 3.2.1.22
   H2O + Raffinose -> D-Galactose + Sucrose  (cytosol)
   Genes: WP_048598912.1

3. Beta-glucuronidase (tryptophanyl)
   H2O + Tryptophanyl-beta-D-glucuronide -> D-Glucuronate + H+ + L-Tryptophan  (cytosol)

4. Glucuronosyltransferase (tryptophanyl)
   L-Tryptophan + UDP-D-glucuronate <-> UDP + Tryptophanyl-beta-D-glucuronide  (cytosol)

Subsystem: Galactose metabolism